A KEGG organism pathway
Organism: Acetobacterium wieringae (Prokaryotes > Bacteria > Clostridia > Acetobacterium)
The steps and any description are KEGG's general ones. This genome's genes are matched to them by orthology.
Only part of this genome's gene assignments is listed here.

[Reaction sequence 1 (genes listed for only part of it)]
1) beta-D-Glucose 6-phosphate => D-Glucono-1,5-lactone 6-phosphate. Reaction R02736 or R10907.
2) D-Glucono-1,5-lactone 6-phosphate => 6-Phospho-D-gluconate. Reaction R02035.
3) 6-Phospho-D-gluconate => D-Ribulose 5-phosphate. Reaction R01528 or R10221.
4) D-Ribulose 5-phosphate <=> D-Xylulose 5-phosphate (R01529, EC 5.1.3.1). Catalysed by ribulose-phosphate 3-epimerase: rpe (CHL1_000007).
5) From the product of step 3: D-Ribulose 5-phosphate <=> D-Ribose 5-phosphate. D-Ribose 5-phosphate <=> D-Ribulose 5-phosphate (R01056, EC 5.3.1.6). Catalysed by ribose 5-phosphate isomerase B: rpiB (CHL1_000186), CHL1_002878.
6) D-Ribose 5-phosphate + D-Xylulose 5-phosphate <=> Sedoheptulose 7-phosphate + D-Glyceraldehyde 3-phosphate. Sedoheptulose 7-phosphate + D-Glyceraldehyde 3-phosphate <=> D-Ribose 5-phosphate + D-Xylulose 5-phosphate (R01641, EC 2.2.1.1). Catalysed by transketolase: CHL1_000339, CHL1_000340, CHL1_002601, CHL1_002602.
7) Sedoheptulose 7-phosphate + D-Glyceraldehyde 3-phosphate <=> D-Erythrose 4-phosphate + D-Fructose 6-phosphate. Reaction R08575.
8) D-Erythrose 4-phosphate + D-Xylulose 5-phosphate <=> D-Fructose 6-phosphate + D-Glyceraldehyde 3-phosphate. D-Fructose 6-phosphate + D-Glyceraldehyde 3-phosphate <=> D-Erythrose 4-phosphate + D-Xylulose 5-phosphate (R01067, EC 2.2.1.1). Catalysed by transketolase: CHL1_000339, CHL1_000340, CHL1_002601, CHL1_002602.
9) D-Fructose 6-phosphate <=> alpha-D-Glucose 6-phosphate. alpha-D-Glucose 6-phosphate <=> D-Fructose 6-phosphate (R13199, EC 5.3.1.9). Catalysed by glucose-6-phosphate isomerase: CHL1_001089.
10) alpha-D-Glucose 6-phosphate <=> beta-D-Glucose 6-phosphate (R02739, EC 5.3.1.9). Catalysed by glucose-6-phosphate isomerase: CHL1_001089.

[Reaction sequence 2 (genes listed for only part of it)]
1) D-Ribulose 5-phosphate + Formaldehyde <=> D-arabino-Hex-3-ulose 6-phosphate. Reaction R05338.
2) D-arabino-Hex-3-ulose 6-phosphate <=> D-Fructose 6-phosphate. Reaction R05339.
3) D-Fructose 6-phosphate => D-Fructose 1,6-bisphosphate. ATP + D-Fructose 6-phosphate <=> ADP + D-Fructose 1,6-bisphosphate (R00756, EC 2.7.1.11). Catalysed by 6-phosphofructokinase 1: CHL1_002573; ATP-dependent phosphofructokinase / diphosphate-dependent phosphofructokinase: CHL1_002939.
4) D-Fructose 1,6-bisphosphate <=> D-Glyceraldehyde 3-phosphate. D-Fructose 1,6-bisphosphate <=> Glycerone phosphate + D-Glyceraldehyde 3-phosphate (R01068, EC 4.1.2.13). Catalysed by fructose-bisphosphate aldolase, class I: CHL1_003483; fructose-bisphosphate aldolase, class II: CHL1_001983, fba (CHL1_002665).

[Further reactions]
- D-Ribose 5-phosphate <=> 5-Phospho-alpha-D-ribose 1-diphosphate. ATP + D-Ribose 5-phosphate <=> AMP + 5-Phospho-alpha-D-ribose 1-diphosphate (R01049, EC 2.7.6.1). Catalysed by ribose-phosphate pyrophosphokinase: CHL1_000491.
- D-Glyceraldehyde => D-Glycerate. D-Glyceraldehyde + H2O + Oxidized ferredoxin <=> D-Glycerate + H+ + Reduced ferredoxin (R08571, EC 1.2.7.5). Catalysed by aldehyde:ferredoxin oxidoreductase: CHL1_001180, CHL1_002212, CHL1_003106.
- D-Fructose 6-phosphate <=> D-Fructose 1,6-bisphosphate. Diphosphate + D-Fructose 6-phosphate <=> Orthophosphate + D-Fructose 1,6-bisphosphate (R00764, EC 2.7.1.90). Catalysed by ATP-dependent phosphofructokinase / diphosphate-dependent phosphofructokinase: CHL1_002939.
- D-Fructose 1,6-bisphosphate => D-Fructose 6-phosphate. D-Fructose 1,6-bisphosphate + H2O <=> D-Fructose 6-phosphate + Orthophosphate (R00762, EC 3.1.3.11). Catalysed by fructose-1,6-bisphosphatase III: CHL1_002951.
- alpha-D-Glucose 6-phosphate <=> beta-D-Fructose 6-phosphate (R02740, EC 5.3.1.9). Catalysed by glucose-6-phosphate isomerase: CHL1_001089.
- D-Ribose <=> D-Ribose 5-phosphate. ATP + D-Ribose <=> ADP + D-Ribose 5-phosphate (R01051, EC 2.7.1.15). Catalysed by ribokinase: CHL1_001938.
- alpha-D-Ribose 1-phosphate <=> D-Ribose 5-phosphate (R01057, EC 5.4.2.2). Catalysed by phosphoglucomutase: CHL1_000201.
- 2-Deoxy-D-ribose 5-phosphate <=> D-Glyceraldehyde 3-phosphate. 2-Deoxy-D-ribose 5-phosphate <=> D-Glyceraldehyde 3-phosphate + Acetaldehyde (R01066, EC 4.1.2.4). Catalysed by deoxyribose-phosphate aldolase: deoC (CHL1_000076), deoC (CHL1_002587).
- Deoxyribose <=> 2-Deoxy-D-ribose 5-phosphate. 2-Deoxy-D-ribose 5-phosphate + ADP <=> Deoxyribose + ATP (R02750, EC 2.7.1.15). Catalysed by ribokinase: CHL1_001938.

Name of this pathway: Pentose phosphate pathway - Acetobacterium wieringae
KEGG pathway awi00030
Class: Metabolism > Carbohydrate metabolism

[Modules complete in this genome]
- PRPP biosynthesis, ribose-5P => PRPP (M00005)
